Pathway: Arginine and proline metabolism - Methanofollis formosanus
KEGG pathway mfk00330
Organism: Methanofollis formosanus (Prokaryotes > Archaea > Methanobacteriota > Methanofollis)
Projected from a reference pathway through KEGG orthologs, so not all of it need apply to this organism.
Only part of this genome's gene assignments is listed here.
Class: Metabolism > Amino acid metabolism

Proline degradation, proline => glutamate (module M00970, complete in this genome)
1. L-Proline => (S)-1-Pyrroline-5-carboxylate. L-Proline + Quinone <=> (S)-1-Pyrroline-5-carboxylate + Hydroquinone (R01253, EC 1.5.5.2). Catalysed by proline dehydrogenase: E2N92_13135.
2. (S)-1-Pyrroline-5-carboxylate <=> L-Glutamate 5-semialdehyde. L-Glutamate 5-semialdehyde <=> (S)-1-Pyrroline-5-carboxylate + H2O (R03314). Non-enzymatic.
3. L-Glutamate 5-semialdehyde => L-Glutamate. L-Glutamate 5-semialdehyde + NADP+ + H2O <=> L-Glutamate + NADPH + H+ (R13148, EC 1.2.1.88). Catalysed by 1-pyrroline-5-carboxylate dehydrogenase: E2N92_13130.

Polyamine biosynthesis, arginine => agmatine => putrescine => spermidine (module M00133, partly present)
1. L-Arginine => Agmatine. L-Arginine <=> Agmatine + CO2 (R00566, EC 4.1.1.19). Catalysed by arginine decarboxylase: E2N92_04735.
2. Agmatine => Putrescine. Agmatine + H2O <=> Putrescine + Urea (R01157, EC 3.5.3.11). Catalysed by agmatinase: speB (E2N92_00435).
3. New starting compound: S-Adenosyl-L-methionine => S-Adenosylmethioninamine. Reaction R00178.
4. S-Adenosylmethioninamine + Putrescine => Spermidine. Reaction R01920.

Further reactions
  4-Guanidinobutanamide => 4-Guanidinobutanoate. 4-Guanidinobutanamide + H2O <=> 4-Guanidinobutanoate + Ammonia (R03180, EC 3.5.1.4). Catalysed by amidase: E2N92_13210.
  Creatinine => N-Methylhydantoin. Creatinine + H2O <=> N-Methylhydantoin + Ammonia (R02922, EC 3.5.4.21). Catalysed by cytosine/creatinine deaminase: E2N92_07355.
  L-Glutamate 5-semialdehyde => L-Glutamate. L-Glutamate 5-semialdehyde + NAD+ + H2O <=> L-Glutamate + NADH + H+ (R00245, EC 1.2.1.88). Catalysed by 1-pyrroline-5-carboxylate dehydrogenase: E2N92_13130.
  (S)-1-Pyrroline-5-carboxylate => L-Glutamate. (S)-1-Pyrroline-5-carboxylate + NAD+ + 2 H2O <=> L-Glutamate + NADH + H+ (R00707, EC 1.2.1.88). Catalysed by 1-pyrroline-5-carboxylate dehydrogenase: E2N92_13130.
  L-4-Hydroxyglutamate semialdehyde => L-erythro-4-Hydroxyglutamate. L-erythro-4-Hydroxyglutamate + NADH + H+ <=> L-4-Hydroxyglutamate semialdehyde + NAD+ + H2O (R05051, EC 1.2.1.88). Catalysed by 1-pyrroline-5-carboxylate dehydrogenase: E2N92_13130.
  L-erythro-4-Hydroxyglutamate => (4R)-4-Hydroxy-2-oxoglutarate. L-erythro-4-Hydroxyglutamate + 2-Oxoglutarate <=> (4R)-4-Hydroxy-2-oxoglutarate + L-Glutamate (R05052, EC 2.6.1.1). Catalysed by aspartate aminotransferase: E2N92_01355, E2N92_02190, E2N92_07800.
  L-1-Pyrroline-3-hydroxy-5-carboxylate => L-erythro-4-Hydroxyglutamate. L-1-Pyrroline-3-hydroxy-5-carboxylate + NAD+ + 2 H2O <=> L-erythro-4-Hydroxyglutamate + NADH + H+ (R04444, EC 1.2.1.88). Catalysed by 1-pyrroline-5-carboxylate dehydrogenase: E2N92_13130.
  L-1-Pyrroline-3-hydroxy-5-carboxylate => L-erythro-4-Hydroxyglutamate. L-1-Pyrroline-3-hydroxy-5-carboxylate + NADP+ + 2 H2O <=> L-erythro-4-Hydroxyglutamate + NADPH + H+ (R04445, EC 1.2.1.88). Catalysed by 1-pyrroline-5-carboxylate dehydrogenase: E2N92_13130.
  Peptide => L-Proline. Peptide + H2O <=> L-Proline + Peptide (R00135, EC 3.4.11.5). Catalysed by proline iminopeptidase: E2N92_06610.

Other genes on the map
  E2N92_02475: TIGR00300 family protein [K28013; EC 4.3.1.12]

Modules complete in this genome
  Proline degradation, proline => glutamate (M00970)
